Generation of precursor metabolites and energy

Organism: Brassica oleracea
Source: Plant Reactome R-BOL-2961031; GO: generation of precursor metabolites and energy (GO:0006091)

Inferred computationally, by protein orthology, from the curated rice pathway; names of forms and residue numbers follow that pathway's proteins.

Part of: Metabolism and regulation
Sub-pathways:
- Mitochondrial pyruvate metabolism
- TCA cycle (plant)

Members (sub-pathways included) (43): Bo26984s010, Bo2g003960, Bo4g001140, Bo9g119120, LOC106292242, LOC106293567, LOC106295598, LOC106296346, LOC106298489, LOC106300045, LOC106300115, LOC106301033, LOC106301287, LOC106301368, LOC106303578, LOC106306618, LOC106308688, LOC106309608, LOC106315428, LOC106317063, LOC106318243, LOC106318305, LOC106318356, LOC106318619, LOC106318857, LOC106319350, LOC106321537, LOC106324732, LOC106327919, LOC106328013, LOC106328208, LOC106328331, LOC106328550, LOC106328742, LOC106328747, LOC106329085, LOC106333226, LOC106334854, LOC106335251, LOC106336855, LOC106342425, LOC106342711, LOC106342856